XMP biosynthesis via de novo pathway in Amnimonas aquatica

Class: Purine metabolism. Proteins placed by automatic annotation (unreviewed entries).

Sub-pathway: XMP from IMP
Step 1 of 1: IMP dehydrogenase (EC 1.1.1.205). Genes: guaB (C5O18_06445, A0A2P6AS05)
  IMP + NAD(+) + H2O = XMP + NADH + H(+) [RHEA:11708]
